A KEGG organism pathway
Organism: Anthonomus grandis grandis (boll weevil) (Eukaryotes > Animals > Insects > Coleoptera)
The steps and any description are KEGG's general ones. This genome's genes are matched to them by orthology.
Only part of this genome's gene assignments is listed here.

[Genes]
126746458: sepiapterin reductase isoform X1 [K00072; EC 1.1.1.153]
126737382: dihydropteridine reductase [K00357; EC 1.5.1.34]
ple (126739176): tyrosine 3-monooxygenase isoform X1 [K00501; EC 1.14.16.2]
Pi3K92E (126742494): phosphatidylinositol 4,5-bisphosphate 3-kinase catalytic subunit delta isoform [K00922; EC 2.7.1.153]
126733962: lipase 1-like [K01052; EC 3.1.1.13]
126734428: lipase 3-like [K01052; EC 3.1.1.13]
126735050: lipase member K-like isoform X1 [K01052; EC 3.1.1.13]
126736649: lipase 3-like isoform X1 [K01052; EC 3.1.1.13]
126738384: lipase 3-like [K01052; EC 3.1.1.13]
126738580: lipase 3-like isoform X1 [K01052; EC 3.1.1.13]
126738612: lipase 3-like isoform X1 [K01052; EC 3.1.1.13]
126738843: lipase 3-like [K01052; EC 3.1.1.13]
126739680: lipase 3-like isoform X1 [K01052; EC 3.1.1.13]
126740927: lipase 3-like [K01052; EC 3.1.1.13]
126740928: lipase 3-like [K01052; EC 3.1.1.13]
126740948: lipase member K-like [K01052; EC 3.1.1.13]
126744453: uncharacterized protein LOC126744453 isoform X1 [K01052; EC 3.1.1.13]
126746460: lipase member K-like [K01052; EC 3.1.1.13]
126740932: neuroendocrine convertase 1-like isoform X1 [K01359; EC 3.4.21.93]
126747460: GTP cyclohydrolase 1-like [K01495; EC 3.5.4.16]
126747685: GTP cyclohydrolase 1-like [K01495; EC 3.5.4.16]
126747686: GTP cyclohydrolase 1-like [K01495; EC 3.5.4.16]
126743567: aromatic-L-amino-acid decarboxylase-like [K01593; EC 4.1.1.28, 4.1.1.105]
126743568: aromatic-L-amino-acid decarboxylase-like isoform X1 [K01593; EC 4.1.1.28, 4.1.1.105]
purple (126750256): 6-pyruvoyl tetrahydrobiopterin synthase [K01737; EC 4.2.3.12, 4.1.2.50]
Pi3K21B (126748963): phosphoinositide-3-kinase regulatory subunit alpha/beta/delta [K02649]
sgg (126738978): glycogen synthase kinase-3 beta isoform X1 [K03083; EC 2.7.11.26]
126738243: heat shock 70 kDa protein 1-like [K03283]
126741601: heat shock 70 kDa protein cognate 2-like [K03283]
126742013: heat shock protein 70 A1-like [K03283]
Hsc70-4 (126745642): heat shock 70 kDa protein cognate 4 [K03283]
126747218: heat shock protein 68-like [K03283]
126747529: heat shock protein 70 A1-like isoform X1 [K03283]
Dop2R (126737947): dopamine receptor D2 [K04145]
126736226: follicle-stimulating hormone receptor-like [K04249]
Dsor1 (126748510): dual specificity mitogen-activated protein kinase kinase dSOR1 [K04368; EC 2.7.12.2]
rl (126741857): mitogen-activated protein kinase ERK-A [K04371; EC 2.7.11.24]
crc (126745858): cyclic AMP-dependent transcription factor ATF-4 [K04374]
Jra (126734866): transcription factor AP-1 [K04448]
126738155: RAC serine/threonine-protein kinase isoform X1 [K04456; EC 2.7.11.1]
126744708: CREB-binding protein-like isoform X1 [K04498; EC 2.3.1.48]
Galphao (126734759): guanine nucleotide-binding protein G(o) subunit alpha [K04534]
Gbeta13F (126738235): guanine nucleotide-binding protein G(I)/G(S)/G(T) subunit beta-1 [K04536]
Gbeta5 (126736926): guanine nucleotide-binding protein subunit beta-5 [K04539]
Ggamma30A (126746800): guanine nucleotide-binding protein G(I)/G(S)/G(O) subunit gamma-13 [K04547]
126736685: corticotropin releasing hormone receptor 1 [K04578]
Galphai (126748668): guanine nucleotide-binding protein G(i) subunit alpha [K04630]
Galphas (126747241): guanine nucleotide-binding protein G(s) subunit alpha [K04632]
126734024: guanine nucleotide-binding protein G(q) subunit alpha [K04634]
126737112: G protein alpha q subunit-like [K04634]
put (126736342): activin receptor type-2A [K04670; EC 2.7.11.30]
sax (126739233): activin receptor type-1 [K04675; EC 2.7.11.30]
126746919: suppressor of cytokine signaling 2-like [K04695]
Ca-alpha1D (126748207): voltage-dependent calcium channel L type alpha-1D [K04851]
slo (126742871): potassium large conductance calcium-activated channel subfamily M alpha member 1 [K04936]
Trpgamma (126738661): transient receptor potential-gamma protein isoform X1 [K04967]
126749572: insulin-like peptide receptor isoform X1 [K05087; EC 2.7.10.1]
126739452: glutamate receptor 3 [K05199]
Nmdar1 (126746613): glutamate receptor ionotropic, NMDA 1 [K05208]
Nmdar2 (126738457): glutamate receptor ionotropic, NMDA 2B [K05210]
IT (126745151): arginine vasopressin [K05242]
norpA (126737059): 1-phosphatidylinositol 4,5-bisphosphate phosphodiesterase isoform X1 [K05858; EC 3.1.4.11]
Plc21C (126748057): 1-phosphatidylinositol 4,5-bisphosphate phosphodiesterase classes I and II isoform X1 [K05858; EC 3.1.4.11]
CrebB (126736853): cyclic AMP-responsive element-binding protein 1 [K05870]
HDAC1 (126735751): histone deacetylase HDAC1 isoform X1 [K06067; EC 3.5.1.98]
126750260: hormone-sensitive lipase isoform X1 [K07188; EC 3.1.1.79]
SREBP (126741460): sterol regulatory element-binding transcription factor 1 [K07197]
Tor (126738051): serine/threonine-protein kinase Tor [K07203; EC 2.7.11.1]
126733727: tubulin beta chain-like [K07375]
126735320: tubulin beta-1 chain [K07375]
126746058: tubulin beta-1 chain-like [K07375]
126746494: tubulin beta chain-like [K07375]
126750244: tubulin beta chain [K07375]
rut (126749160): Ca(2+)/calmodulin-responsive adenylate cyclase isoform X1 [K08041; EC 4.6.1.1]
126735301: adenylyl cyclase X E-like isoform X1 [K08042; EC 4.6.1.1]
Adcy2 (126739261): adenylate cyclase type 2 isoform X1 [K08042; EC 4.6.1.1]
Ac3 (126739042): adenylate cyclase type 3 [K08043; EC 4.6.1.1]
126745931: adenylate cyclase type 6 isoform X1 [K08045; EC 4.6.1.1]
126744753: adenylate cyclase type 9-like isoform X1 [K08049; EC 4.6.1.1]
126749384: LOW QUALITY PROTEIN: adenylate cyclase type 9-like [K08049; EC 4.6.1.1]
kar (126735998): MFS transporter, MCT family, solute carrier family 16 (monocarboxylic acid transporters), member 10 [K08187]
usp (126740118): retinoid X receptor gamma [K08526]
Eip78C (126747357): peroxisome proliferator-activated receptor gamma [K08530]
Hr38 (126745679): nuclear receptor subfamily 4 group A member 2 [K08558]
CrebA (126736015): cyclic AMP-responsive element-binding protein 3 [K09048]
126745172: GATA-binding protein 4 [K09183]
scro (126743355): homeobox protein Nkx-2.1 [K09342]
Lim3 (126743570): LIM homeobox protein 3/4 [K09374]
Stat92E (126746020): signal transducer and activator of transcription 5B [K11224]
126735493: dual oxidase isoform X1 [K13411; EC 1.6.3.1, 1.11.1.-]
MED14 (126743025): mediator of RNA polymerase II transcription subunit 14 [K15156]
grn (126742405): GATA-binding protein 2 [K17894]
126747282: transcription factor SOX9 (SOX group E) [K18435]
Actbeta (126740231): inhibin beta B chain [K22687]
Smox (126742858): mothers against decapentaplegic homolog 3 [K23605]

This pathway is map04900 - Anthonomus grandis grandis (boll weevil).
KEGG pathway agrg04900
